Carbohydrates and related molecules in Streptomonospora alba YIM 90003
Subsystem of EMBL GEMs Streptomonospora alba YIM 90003, a genome-scale metabolic model of Streptomonospora alba YIM 90003. It holds 9 reactions and 6 genes.
The model file names no subsystems; reactions are grouped by the subsystem or pathway that their identifiers have in BiGG, VMH, KEGG or MetaCyc, so a group may be only a fragment of its pathway.

- Starch -> Dextrin in the extracellular space. Alpha amylase (EC 3.2.1.1), encoded by WP_040273038.1.
- H2O + NAD+ + Propanal -> 2 H+ + NADH + Propionate (n-C3:0) in the cytosol. Aldehyde dehydrogenase  propanal  NAD, encoded by WP_040270883.1 or WP_040274552.1.
- H2O + NAD+ + Aminoacetaldehyde -> Glycine + H+ + NADH in the cytosol. Aldehyde dehydrogenase  aminoacetaldehyde  NAD, encoded by WP_040270883.1 or WP_040274552.1.
- H2O + NAD+ + Hexanal -> 2 H+ + Hexanoate (n-C6:0) + NADH in the cytosol. Aldehyde dehydrogenase  hexanal  NAD (EC 1.2.1.3, 1.2.1.36, 1.2.1.48), encoded by WP_040270883.1 or WP_040274552.1.
- L-Arabinose + H+ + NADPH <-> NADP+ + L Arabinitol in the cytosol. Arabinose reductase (EC 1.1.1.2, 1.1.1.21), encoded by WP_040272939.1.
- 2 Glyoxylate + H+ -> CO2 + 2 Hydroxy 3 oxopropanoate in the cytosol. Glyoxalate carboligase (EC 4.1.1.47), encoded by WP_040272788.1.
- (R)-Glycerate + NAD+ <-> H+ + NADH + 2 Hydroxy 3 oxopropanoate in the cytosol. 2 hydroxy 3 oxopropionate reductase  NAD (EC 1.1.1, 1.1.1.60), no gene assigned.
- ATP + D Gluconate -> 6-Phospho-D-gluconate + ADP + H+ in the cytosol. Gluconokinase (EC 2.7.1.12), no gene assigned.
- 3 H2O + Alpha L Arabinan -> 3 L-Arabinose in the extracellular space. Alpha N arabinofuranosidase, encoded by WP_040273469.1.

Genes: WP_040273038.1, WP_040270883.1, WP_040274552.1, WP_040272939.1, WP_040272788.1, WP_040273469.1